# Biosynthesis of various plant secondary metabolites - Trichothermofontia sichuanensis
KEGG pathway tsz00999
Organism: Trichothermofontia sichuanensis (Prokaryotes > Bacteria > Cyanobacteriota > Trichothermofontia)
The steps and any description are KEGG's general ones. This genome's genes are matched to them by orthology.
Class: Metabolism > Biosynthesis of other secondary metabolites

[Reactions]
L-Methionine => S-Adenosyl-L-methionine. Orthophosphate + Diphosphate + S-Adenosyl-L-methionine <=> ATP + L-Methionine + H2O (R00177, EC 2.5.1.6). Catalysed by S-adenosylmethionine synthetase: metK (OOK60_17375), metK (OOK60_18785).
cis-beta-D-Glucosyl-2-hydroxycinnamate => cis-2-Hydroxycinnamate. cis-beta-D-Glucosyl-2-hydroxycinnamate + H2O <=> cis-2-Hydroxycinnamate + D-Glucose (R04998, EC 3.2.1.21). Catalysed by beta-glucosidase: OOK60_07575.
